One subsystem of EMBL GEMs Paracoccus aminophilus JCM 7686, a genome-scale metabolic model of Paracoccus aminophilus JCM 7686: 8 reactions and 15 genes.
The model file names no subsystems; reactions are grouped by the subsystem or pathway that their identifiers have in BiGG, VMH, KEGG or MetaCyc, so a group may be only a fragment of its pathway.

1. Alanine racemase, EC 5.1.1.1
   L-Alanine ⇌ D-Alanine  (cytosol)
   Genes: WP_020950643.1

2. D-Amino acid dehydrogenase, EC 1.4.99.1
   D-Alanine + FAD + H2O → FADH2 + Ammonium + Pyruvate  (cytosol)
   Genes: WP_020951835.1

3. L-alanine transaminase, EC 2.6.1.2
   2-Oxoglutarate + L-Alanine ⇌ L-Glutamate + Pyruvate  (cytosol)
   Genes: WP_041528117.1

4. Aspartate transaminase, EC 2.6.1.1
   2-Oxoglutarate + L-Aspartate ⇌ L-Glutamate + Oxaloacetate  (cytosol)
   Genes: WP_020949183.1 or WP_020949509.1 or WP_020950085.1 or WP_020951036.1 or WP_020951412.1 or WP_020952324.1 or WP_041527382.1 or WP_041528117.1

5. E L-alanine-alpha-keto acid aminotransferase, EC 2.6.1.12
   L-Alanine + Oxaloacetate ⇌ L-Aspartate + Pyruvate  (cytosol)
   Genes: WP_020950683.1

6. L-aspartate oxidase, EC 1.4.3.2
   L-Aspartate + H2O + O2 → Hydrogen peroxide + Ammonium + Oxaloacetate  (cytosol)
   Genes: WP_020952973.1

7. L-aspartase, EC 4.3.1.1
   L-Aspartate → Fumarate + Ammonium  (cytosol)
   Genes: WP_020948956.1 or WP_020950585.1

8. L-asparaginase, EC 3.5.1.38
   L-Asparagine + H2O → L-Aspartate + Ammonium  (periplasm)
   Genes: WP_020953037.1

Subsystem: Alanine and Aspartate Metabolism